Lipoprotein biosynthesis (diacylglyceryl transfer) in Allosaccharopolyspora coralli

Class: Protein modification. Proteins placed by automatic annotation (unreviewed entries).

Member: phosphatidylglycerol--prolipoprotein diacylglyceryl transferase (EC 2.5.1.145). Genes: lgt (GIY23_16040, A0A5Q3QH21)
  L-cysteinyl-[prolipoprotein] + a 1,2-diacyl-sn-glycero-3-phospho-(1'-sn-glycerol) = an S-1,2-diacyl-sn-glyceryl-L-cysteinyl-[prolipoprotein] + sn-glycerol 1-phosphate + H(+) [RHEA:56712]
